Organism: Homo sapiens
Evidence: text mining, prediction, high-throughput screens or automatic expansion of pathway diagrams; not curated as such by hand

Text-mined or predicted regulation:
Transcription factors without a cited paper, each regulates transcription of [this gene product]: FOS, GATA2 [ENCODE]

Target: hsa-let-7a-2*
Identifier: MIMAT0010195